Lipoprotein biosynthesis (N-acyl transfer) in Chryseobacterium antibioticum

Class: Protein modification. Proteins placed by automatic annotation (unreviewed entries).

Member: apolipoprotein N-acyltransferase (EC 2.3.1.269). Genes: lnt (HHL23_15580, A0A7Y0APP7)
  N-terminal S-1,2-diacyl-sn-glyceryl-L-cysteinyl-[lipoprotein] + a glycerophospholipid = N-acyl-S-1,2-diacyl-sn-glyceryl-L-cysteinyl-[lipoprotein] + a 2-acyl-sn-glycero-3-phospholipid + H(+) [RHEA:48228]
